Peptidoglycan biosynthesis in Granulicella pectinivorans

Class: Cell wall biogenesis. Proteins placed by automatic annotation (unreviewed entries).

Member: D-alanine--D-alanine ligase (EC 6.3.2.4). Genes: ddl (SAMN05421771_0537, A0A1I6LC16)
  2 D-alanine + ATP = D-alanyl-D-alanine + ADP + phosphate + H(+) [RHEA:11224]
Member: UDP-N-acetylmuramate dehydrogenase (EC 1.3.1.98). Genes: murB (SAMN05421771_3475, A0A1I6MS75)
  UDP-N-acetyl-alpha-D-muramate + NADP(+) = UDP-N-acetyl-3-O-(1-carboxyvinyl)-alpha-D-glucosamine + NADPH + H(+) [RHEA:12248]
Member: glutamate racemase (EC 5.1.1.3). Genes: murI (SAMN05421771_3091, A0A1I6MNG5)
  L-glutamate = D-glutamate [RHEA:12813]
Member: UDP-N-acetylmuramoyl-L-alanine--D-glutamate ligase (EC 6.3.2.9). Genes: murD (SAMN05421771_2321, A0A1I6MCS6)
  UDP-N-acetyl-alpha-D-muramoyl-L-alanine + D-glutamate + ATP = UDP-N-acetyl-alpha-D-muramoyl-L-alanyl-D-glutamate + ADP + phosphate + H(+) [RHEA:16429]
Member: UDP-N-acetylglucosamine 1-carboxyvinyltransferase (EC 2.5.1.7). Genes: murA (SAMN05421771_1775, A0A1I6M3Q2)
  phosphoenolpyruvate + UDP-N-acetyl-alpha-D-glucosamine = UDP-N-acetyl-3-O-(1-carboxyvinyl)-alpha-D-glucosamine + phosphate [RHEA:18681]
Member: UDP-N-acetylmuramate--L-alanine ligase (EC 6.3.2.8). Genes: murC (SAMN05421771_3577, A0A1I6MT52)
  UDP-N-acetyl-alpha-D-muramate + L-alanine + ATP = UDP-N-acetyl-alpha-D-muramoyl-L-alanine + ADP + phosphate + H(+) [RHEA:23372]
Member: UDP-N-acetylmuramoyl-L-alanyl-D-glutamate--2,6-diaminopimelate ligase (EC 6.3.2.13). Genes: murE (SAMN05421771_1936, A0A1I6M6J6)
  UDP-N-acetyl-alpha-D-muramoyl-L-alanyl-D-glutamate + meso-2,6-diaminopimelate + ATP = UDP-N-acetyl-alpha-D-muramoyl-L-alanyl-gamma-D-glutamyl-meso-2,6-diaminopimelate + ADP + phosphate + H(+) [RHEA:23676]
Member: peptidoglycan glycosyltransferase (EC 2.4.99.28). Genes: rodA (SAMN05421771_1503, A0A1I6LYM1)
  [GlcNAc-(1->4)-Mur2Ac(oyl-L-Ala-gamma-D-Glu-L-Lys-D-Ala-D-Ala)](n)-di-trans,octa-cis-undecaprenyl diphosphate + beta-D-GlcNAc-(1->4)-Mur2Ac(oyl-L-Ala-gamma-D-Glu-L-Lys-D-Ala-D-Ala)-di-trans,octa-cis-undecaprenyl diphosphate = [GlcNAc-(1->4)-Mur2Ac(oyl-L-Ala-gamma-D-Glu-L-Lys-D-Ala-D-Ala)](n+1)-di-trans,octa-cis-undecaprenyl diphosphate + di-trans,octa-cis-undecaprenyl diphosphate + H(+) [RHEA:23708]
Member: UDP-N-acetylmuramoyl-tripeptide--D-alanyl-D-alanine ligase (EC 6.3.2.10). Genes: murF (SAMN05421771_1937, A0A1I6M6B5)
  D-alanyl-D-alanine + UDP-N-acetyl-alpha-D-muramoyl-L-alanyl-gamma-D-glutamyl-meso-2,6-diaminopimelate + ATP = UDP-N-acetyl-alpha-D-muramoyl-L-alanyl-gamma-D-glutamyl-meso-2,6-diaminopimeloyl-D-alanyl-D-alanine + ADP + phosphate + H(+) [RHEA:28374]
Member: phospho-N-acetylmuramoyl-pentapeptide-transferase (EC 2.7.8.13). Genes: mraY (SAMN05421771_2319, A0A1I6MD20)
  UDP-N-acetyl-alpha-D-muramoyl-L-alanyl-gamma-D-glutamyl-meso-2,6-diaminopimeloyl-D-alanyl-D-alanine + di-trans,octa-cis-undecaprenyl phosphate = di-trans,octa-cis-undecaprenyl diphospho-N-acetyl-alpha-D-muramoyl-L-alanyl-D-glutamyl-meso-2,6-diaminopimeloyl-D-alanyl-D-alanine + UMP [RHEA:28386]
Member: undecaprenyldiphospho-muramoylpentapeptide beta-N-acetylglucosaminyltransferase (EC 2.4.1.227). Genes: murG (SAMN05421771_2323, A0A1I6MD37)
  di-trans,octa-cis-undecaprenyl diphospho-N-acetyl-alpha-D-muramoyl-L-alanyl-D-glutamyl-meso-2,6-diaminopimeloyl-D-alanyl-D-alanine + UDP-N-acetyl-alpha-D-glucosamine = di-trans,octa-cis-undecaprenyl diphospho-[N-acetyl-alpha-D-glucosaminyl-(1->4)]-N-acetyl-alpha-D-muramoyl-L-alanyl-D-glutamyl-meso-2,6-diaminopimeloyl-D-alanyl-D-alanine + UDP + H(+) [RHEA:31227]
Other members. Genes: SAMN05421771_0837 (A0A1I6LK95)
